One subsystem of EMBL GEMs Mycoplasma sturni DSM 22021, a genome-scale metabolic model of Mycoplasma sturni DSM 22021: 47 reactions and 12 genes.
The model file names no subsystems; reactions are grouped by the subsystem or pathway that their identifiers have in BiGG, VMH, KEGG or MetaCyc, so a group may be only a fragment of its pathway.

1. L-alanine transport via ABC system
   ATP [cytosol] + H2O [cytosol] + L-Alanine [extracellular space] => ADP [cytosol] + L-Alanine [cytosol] + H+ [cytosol] + Phosphate [cytosol]

2. AMP transport inout via proton symport
   AMP [extracellular space] + H+ [extracellular space] <=> AMP [cytosol] + H+ [cytosol]

3. L-aspartate transport via ABC system, EC 3.6.3.21
   ATP [cytosol] + H2O [cytosol] + L-Aspartate [extracellular space] => ADP [cytosol] + L-Aspartate [cytosol] + H+ [cytosol] + Phosphate [cytosol]

4. Calcium efflux  via ABC system, EC 3.6.3, 3.6.3.8
   ATP [cytosol] + Calcium [cytosol] + H2O [cytosol] => ADP [cytosol] + H+ [cytosol] + Phosphate [cytosol] + Calcium [extracellular space]
   Genes: WP_036463754.1

5. Chloride transport via proton antiport (2:1) (periplasm)
   H+ [cytosol] + 2 Chloride [extracellular space] <=> 2 Chloride [cytosol] + H+ [extracellular space]

6. CMP transport inout via proton symport
   CMP [extracellular space] + H+ [extracellular space] <=> CMP [cytosol] + H+ [cytosol]

7. COAt
   CoA [extracellular space] <=> CoA [cytosol]

8. Copper transport via ABC system, EC 3.6.3.4
   ATP [cytosol] + H2O [cytosol] + Cu2+ [extracellular space] => ADP [cytosol] + Cu2+ [cytosol] + H+ [cytosol] + Phosphate [cytosol]

9. L cystine transport via ABC system
   ATP [cytosol] + H2O [cytosol] + L-Cystathionine [extracellular space] => ADP [cytosol] + L-Cystathionine [cytosol] + H+ [cytosol] + Phosphate [cytosol]

10. Cytidine transport in via proton symport
   Cytidine [extracellular space] + H+ [extracellular space] => Cytidine [cytosol] + H+ [cytosol]

11. Dodecanoate transport via proton symport
   Dodecanoate (n-C12:0) [periplasm] + H+ [periplasm] => Dodecanoate (n-C12:0) [cytosol] + H+ [cytosol]

12. Dipeptide transport via ABC system  cgly
   ATP [cytosol] + H2O [cytosol] + Cys-Gly [extracellular space] => ADP [cytosol] + Cys-Gly [cytosol] + H+ [cytosol] + Phosphate [cytosol]

13. DTMP transport inout via proton symport
   DTMP [extracellular space] + H+ [extracellular space] <=> DTMP [cytosol] + H+ [cytosol]

14. Iron (II) transport via ABC system
   ATP [cytosol] + H2O [cytosol] + Fe2+ [extracellular space] => ADP [cytosol] + Fe2+ [cytosol] + H+ [cytosol] + Phosphate [cytosol]
   Genes: WP_036463955.1

15. Ferric iron uptake, plasma membrane
   Fe3+ [extracellular space] => Fe3+ [cytosol]

16. Iron  III  dicitrate transport via ABC system
   ATP [cytosol] + H2O [cytosol] + 2 Citrate [extracellular space] + Fe3+ [extracellular space] => ADP [cytosol] + 2 Citrate [cytosol] + Fe3+ [cytosol] + H+ [cytosol] + Phosphate [cytosol]

17. Folate transport via proton simport
   H+ [extracellular space] + Folate [extracellular space] <=> H+ [cytosol] + Folate [cytosol]

18. D-fructose transport via PEP:Pyr PTS
   Phosphoenolpyruvate [cytosol] + D-Fructose [extracellular space] => D-Fructose 1-phosphate [cytosol] + Pyruvate [cytosol]
   Genes: WP_051616723.1 or (WP_036463650.1 and WP_036464131.1 and WP_051616723.1)

19. Glucose 1 phosphate transport via phosphate antiport
   2 Phosphate [cytosol] + D-Glucose 1-phosphate [extracellular space] => D-Glucose 1-phosphate [cytosol] + 2 Phosphate [extracellular space]

20. Galactitol transport via PEP:Pyr PTS
   Phosphoenolpyruvate [cytosol] + Galactitol [extracellular space] => Galactitol 1-phosphate [cytosol] + Pyruvate [cytosol]

21. D-glucose transport via PEP:Pyr PTS
   Phosphoenolpyruvate [cytosol] + D-Glucose [extracellular space] => D-Glucose 6-phosphate [cytosol] + Pyruvate [cytosol]
   Genes: WP_036463650.1 and WP_036464131.1 and WP_051616745.1

22. L-glutamine transport via ABC system, EC 3.6.3.21
   ATP [cytosol] + H2O [cytosol] + L-Glutamine [extracellular space] => ADP [cytosol] + L-Glutamine [cytosol] + H+ [cytosol] + Phosphate [cytosol]

23. GMP transport inout via proton symport
   GMP [extracellular space] + H+ [extracellular space] <=> GMP [cytosol] + H+ [cytosol]

24. Hexadecanoate transport via proton symport
   H+ [periplasm] + Hexadecanoate (n-C16:0) [periplasm] => H+ [cytosol] + Hexadecanoate (n-C16:0) [cytosol]

25. L-histidine transport via ABC system, EC 3.6.3.21
   ATP [cytosol] + H2O [cytosol] + L-Histidine [extracellular space] => ADP [cytosol] + H+ [cytosol] + L-Histidine [cytosol] + Phosphate [cytosol]

26. L-isoleucine transport via ABC system
   ATP [cytosol] + H2O [cytosol] + L-Isoleucine [extracellular space] => ADP [cytosol] + H+ [cytosol] + L-Isoleucine [cytosol] + Phosphate [cytosol]

27. L-leucine transport via ABC system
   ATP [cytosol] + H2O [cytosol] + L-Leucine [extracellular space] => ADP [cytosol] + H+ [cytosol] + L-Leucine [cytosol] + Phosphate [cytosol]

28. MAN6P transport inout via proton symport
   H+ [extracellular space] + D-Mannose 6-phosphate [extracellular space] <=> H+ [cytosol] + D-Mannose 6-phosphate [cytosol]

29. D-mannose transport via PEP:Pyr PTS
   Phosphoenolpyruvate [cytosol] + D-Mannose [extracellular space] => D-Mannose 6-phosphate [cytosol] + Pyruvate [cytosol]
   Genes: WP_036463650.1 and WP_036464131.1 and WP_051616760.1

30. L-methionine transport via ABC system
   ATP [cytosol] + H2O [cytosol] + L-Methionine [extracellular space] => ADP [cytosol] + H+ [cytosol] + L-Methionine [cytosol] + Phosphate [cytosol]

31. Magnesium transport in/out via permease (no H+)
   Magnesium [extracellular space] => Magnesium [cytosol]
   Genes: WP_084270841.1

32. Manganese transport via ABC system, EC 3.6.3.35
   ATP [cytosol] + H2O [cytosol] + Mn2+ [extracellular space] => ADP [cytosol] + H+ [cytosol] + Mn2+ [cytosol] + Phosphate [cytosol]

33. Octadecanoate transport via proton symport
   H+ [periplasm] + Octadecanoate (n-C18:0) [periplasm] => H+ [cytosol] + Octadecanoate (n-C18:0) [cytosol]

34. L phenylalanine reversible transport via proton symport
   H+ [extracellular space] + L-Phenylalanine [extracellular space] <=> H+ [cytosol] + L-Phenylalanine [cytosol]

35. Putrescine transport via ABC system, EC 3.6.3.31
   ATP [cytosol] + H2O [cytosol] + Putrescine [extracellular space] => ADP [cytosol] + H+ [cytosol] + Phosphate [cytosol] + Putrescine [cytosol]

36. Riboflavin transport in via proton symport
   H+ [extracellular space] + Riboflavin [extracellular space] => H+ [cytosol] + Riboflavin [cytosol]

37. Sucrose transport via PEP:Pyr PTS
   Phosphoenolpyruvate [cytosol] + Sucrose [extracellular space] => Pyruvate [cytosol] + Sucrose 6-phosphate [cytosol]
   Genes: WP_036463650.1 and WP_036464131.1 and WP_036464944.1

38. Sulfate transport via ABC system, EC 3.6.3.25
   ATP [cytosol] + H2O [cytosol] + Sulfate [extracellular space] => ADP [cytosol] + H+ [cytosol] + Phosphate [cytosol] + Sulfate [cytosol]

39. Thiamine transport via ABC system
   ATP [cytosol] + H2O [cytosol] + Thiamin [extracellular space] => ADP [cytosol] + H+ [cytosol] + Phosphate [cytosol] + Thiamin [cytosol]

40. Thymine transport inout via proton symport
   H+ [extracellular space] + Thymine [extracellular space] <=> H+ [cytosol] + Thymine [cytosol]

41. L tryptophan reversible transport via proton symport
   H+ [extracellular space] + L-Tryptophan [extracellular space] <=> H+ [cytosol] + L-Tryptophan [cytosol]

42. Tetradecanoate transport via proton symport
   H+ [periplasm] + Tetradecanoate (n-C14:0) [periplasm] => H+ [cytosol] + Tetradecanoate (n-C14:0) [cytosol]

43. L tyrosine reversible transport via proton symport
   H+ [extracellular space] + L-Tyrosine [extracellular space] <=> H+ [cytosol] + L-Tyrosine [cytosol]

44. L-valine transport via ABC system
   ATP [cytosol] + H2O [cytosol] + L-Valine [extracellular space] => ADP [cytosol] + H+ [cytosol] + Phosphate [cytosol] + L-Valine [cytosol]

45. Zinc transport via ABC system, EC 3.6.3.5
   ATP [cytosol] + H2O [cytosol] + Zinc [extracellular space] => ADP [cytosol] + H+ [cytosol] + Phosphate [cytosol] + Zinc [cytosol]

46. Cobalt transport via ABC system
   ATP [cytosol] + H2O [cytosol] + Co2+ [extracellular space] => ADP [cytosol] + Co2+ [cytosol] + H+ [cytosol] + Phosphate [cytosol]
   Genes: WP_036463829.1 and WP_036463833.1 and WP_084270837.1

47. Cobalt (Co+2) transport via diffusion (extracellular to cytoplasm)
   Co2+ [cytosol] <=> Co2+ [extracellular space]

Subsystem: Transport